Taurine and hypotaurine metabolism - Altererythrobacter epoxidivorans
KEGG pathway aep00430
Organism: Altererythrobacter epoxidivorans (Prokaryotes > Bacteria > Alphaproteobacteria > Altererythrobacter)
The steps and any description are KEGG's general ones. This genome's genes are matched to them by orthology.
Class: Metabolism > Metabolism of other amino acids

Reactions:
  L-Glutamate => 2-Oxoglutarate. L-Glutamate + NAD+ + H2O <=> 2-Oxoglutarate + Ammonia + NADH + H+ (R00243, EC 1.4.1.2). Catalysed by glutamate dehydrogenase: AMC99_02419.
  Taurine => 5-L-Glutamyl-taurine. (5-L-Glutamyl)-peptide + Taurine <=> Peptide + 5-L-Glutamyl-taurine (R01687, EC 2.3.2.2). Catalysed by gamma-glutamyltranspeptidase / glutathione hydrolase: AMC99_02505.
  L-Alanine <=> Pyruvate. L-Alanine + NAD+ + H2O <=> Pyruvate + Ammonia + NADH + H+ (R00396, EC 1.4.1.1). Catalysed by alanine dehydrogenase: AMC99_00801.
